Organism: Streptomyces yokosukanensis. Proteins placed by automatic annotation (unreviewed entries).

Sub-pathway: (S)-tetrahydrodipicolinate from L-aspartate
Step 1 of 4: aspartate kinase (EC 2.7.2.4). Genes: AQI95_02385 (A0A101PFH6)
  L-aspartate + ATP = 4-phospho-L-aspartate + ADP [RHEA:23776]
Step 2 of 4: aspartate-semialdehyde dehydrogenase (EC 1.2.1.11). Genes: asd (AQI95_37810, A0A101NUX0), asd (AQI95_02390, A0A101PFR6)
  L-aspartate 4-semialdehyde + phosphate + NADP(+) = 4-phospho-L-aspartate + NADPH + H(+) [RHEA:24284]
Step 3 of 4: 4-hydroxy-tetrahydrodipicolinate synthase (EC 4.3.3.7). Genes: dapA (AQI95_30605, A0A101NYJ4), dapA (AQI95_21590, A0A124HFJ2)
  L-aspartate 4-semialdehyde + pyruvate = (2S,4S)-4-hydroxy-2,3,4,5-tetrahydrodipicolinate + H2O + H(+) [RHEA:34171]
Step 4 of 4: 4-hydroxy-tetrahydrodipicolinate reductase (EC 1.17.1.8). Genes: dapB (AQI95_30580, A0A101NYM8)
  (S)-2,3,4,5-tetrahydrodipicolinate + NAD(+) + H2O = (2S,4S)-4-hydroxy-2,3,4,5-tetrahydrodipicolinate + NADH + H(+) [RHEA:35323]
  (S)-2,3,4,5-tetrahydrodipicolinate + NADP(+) + H2O = (2S,4S)-4-hydroxy-2,3,4,5-tetrahydrodipicolinate + NADPH + H(+) [RHEA:35331]

Sub-pathway: LL-2,6-diaminopimelate from (S)-tetrahydrodipicolinate (succinylase route)
Step 1 of 3: 2,3,4,5-tetrahydropyridine-2,6-dicarboxylate N-succinyltransferase (EC 2.3.1.117). Genes: dapD (AQI95_21550, A0A101P336)
  (S)-2,3,4,5-tetrahydrodipicolinate + succinyl-CoA + H2O = (S)-2-succinylamino-6-oxoheptanedioate + CoA [RHEA:17325]

Sub-pathway: DL-2,6-diaminopimelate from LL-2,6-diaminopimelate
Step 1 of 1: diaminopimelate epimerase (EC 5.1.1.7). Genes: dapF (AQI95_34180, A0A101NWH7)
  (2S,6S)-2,6-diaminopimelate = meso-2,6-diaminopimelate [RHEA:15393]

Sub-pathway: L-lysine from DL-2,6-diaminopimelate
Step 1 of 1: diaminopimelate decarboxylase (EC 4.1.1.20). Genes: lysA (AQI95_27275, A0A101P058), lysA (AQI95_02550, A0A101PE77)
  meso-2,6-diaminopimelate + H(+) = L-lysine + CO2 [RHEA:15101]

Pathway: L-lysine biosynthesis via DAP pathway (amino-acid biosynthesis) in Streptomyces yokosukanensis.
